16S rRNA modification in Catellatospora IY07-71

Genome GCF_018326265.1 (Actinomycetota); 10 of 16 orthologous groups present.

- RsmA, 16S rRNA A1518 and A1519 N6-dimethyltransferase RsmA/KsgA/DIM1 (COG0030; EC 2.1.1.182): CS0771_RS09090 (WP_244870695.1, 291 aa)
  adenosine(1518)/adenosine(1519) in 16S rRNA + 4 S-adenosyl-L-methionine = N(6)-dimethyladenosine(1518)/N(6)-dimethyladenosine(1519) in 16S rRNA + 4 S-adenosyl-L-homocysteine + 4 H(+)
- RsmB, 16S rRNA C967 or C1407 C5-methylase, RsmB/RsmF family (COG0144; EC 2.1.1.176): CS0771_RS18595 (WP_244870869.1, 485 aa)
  cytidine(967) in 16S rRNA + S-adenosyl-L-methionine = 5-methylcytidine(967) in 16S rRNA + S-adenosyl-L-homocysteine + H(+)
- RsmC, 16S rRNA G1207 or 23S rRNA G1835 methylase RsmC/RlmG (COG2813; EC 2.1.1.172;EC 2.1.1.174): CS0771_RS03420 (WP_244870581.1, 204 aa)
  guanosine(1207) in 16S rRNA + S-adenosyl-L-methionine = N(2)-methylguanosine(1207) in 16S rRNA + S-adenosyl-L-homocysteine + H(+); guanosine(1835) in 23S rRNA + S-adenosyl-L-methionine = N(2)-methylguanosine(1835) in 23S rRNA + S-adenosyl-L-homocysteine + H(+)
- RsmD, 16S rRNA G966 N2-methylase RsmD (COG0742; EC 2.1.1.171): CS0771_RS11710 (WP_212841005.1, 196 aa)
  guanosine(966) in 16S rRNA + S-adenosyl-L-methionine = N(2)-methylguanosine(966) in 16S rRNA + S-adenosyl-L-homocysteine + H(+)
- RsmE, 16S rRNA U1498 N3-methylase RsmE (COG1385; EC 2.1.1.193): CS0771_RS00205 (WP_212839252.1, 244 aa)
  uridine(1498) in 16S rRNA + S-adenosyl-L-methionine = N(3)-methyluridine(1498) in 16S rRNA + S-adenosyl-L-homocysteine + H(+)
- RsmG, 16S rRNA G527 N7-methylase RsmG (COG0357; EC 2.1.1.170): CS0771_RS06630 (WP_244871314.1, 234 aa)
  guanosine(527) in 16S rRNA + S-adenosyl-L-methionine = N(7)-methylguanosine(527) in 16S rRNA + S-adenosyl-L-homocysteine
- RsmI, 16S rRNA C1402 (ribose-2'-O) methylase RsmI (COG0313; EC 2.1.1.198): CS0771_RS09055 (WP_212840587.1, 277 aa)
  cytidine(1402) in 16S rRNA + S-adenosyl-L-methionine = 2'-O-methylcytidine(1402) in 16S rRNA + S-adenosyl-L-homocysteine + H(+)
- RimM, 16S rRNA maturation factor RimM (COG0806): CS0771_RS11880 (WP_212841031.1, 172 aa)
- RsuA, 16S rRNA U516 or 23S rRNA U2605 pseudouridylate synthase RsuA (COG1187; EC 5.4.99.19): CS0771_RS18880 (WP_212842204.1, 270 aa)
  uridine(516) in 16S rRNA = pseudouridine(516) in 16S rRNA
- YbeY, 16S rRNA maturation RNase YbeY (COG0319): CS0771_RS00180 (WP_212839249.1, 191 aa)
Not found in this genome: RmsH (COG0275), IMP4 (COG2136), Nop10 (COG2260), Tsr3 (COG2042), GAR1 (COG3277), RlmE (COG0293)
